16S rRNA modification in endosymbiont of Acanthamoeba UWC8

Genome GCF_000730245.1 (Alphaproteobacteria); 10 of 16 orthologous groups present.

- RsmA, 16S rRNA A1518 and A1519 N6-dimethyltransferase RsmA/KsgA/DIM1 (COG0030; EC 2.1.1.182): I862_RS07115 (WP_052646541.1, 278 aa)
  adenosine(1518)/adenosine(1519) in 16S rRNA + 4 S-adenosyl-L-methionine = N(6)-dimethyladenosine(1518)/N(6)-dimethyladenosine(1519) in 16S rRNA + 4 S-adenosyl-L-homocysteine + 4 H(+)
- RsmD, 16S rRNA G966 N2-methylase RsmD (COG0742; EC 2.1.1.171): I862_RS01910 (WP_038538365.1, 193 aa)
  guanosine(966) in 16S rRNA + S-adenosyl-L-methionine = N(2)-methylguanosine(966) in 16S rRNA + S-adenosyl-L-homocysteine + H(+)
- RsmE, 16S rRNA U1498 N3-methylase RsmE (COG1385; EC 2.1.1.193): I862_RS04755 (WP_038539476.1, 242 aa)
  uridine(1498) in 16S rRNA + S-adenosyl-L-methionine = N(3)-methyluridine(1498) in 16S rRNA + S-adenosyl-L-homocysteine + H(+)
- RsmG, 16S rRNA G527 N7-methylase RsmG (COG0357; EC 2.1.1.170): I862_RS06855 (WP_052646535.1, 207 aa)
  guanosine(527) in 16S rRNA + S-adenosyl-L-methionine = N(7)-methylguanosine(527) in 16S rRNA + S-adenosyl-L-homocysteine
- RmsH, 16S rRNA C1402 N4-methylase RsmH (COG0275; EC 2.1.1.199): I862_RS04135 (WP_052646408.1, 318 aa)
  cytidine(1402) in 16S rRNA + S-adenosyl-L-methionine = N(4)-methylcytidine(1402) in 16S rRNA + S-adenosyl-L-homocysteine + H(+)
- RsmI, 16S rRNA C1402 (ribose-2'-O) methylase RsmI (COG0313; EC 2.1.1.198): I862_RS02975 (WP_052646346.1, 278 aa)
  cytidine(1402) in 16S rRNA + S-adenosyl-L-methionine = 2'-O-methylcytidine(1402) in 16S rRNA + S-adenosyl-L-homocysteine + H(+)
- RimM, 16S rRNA maturation factor RimM (COG0806): I862_RS02450 (WP_038538583.1, 177 aa)
- RsuA, 16S rRNA U516 or 23S rRNA U2605 pseudouridylate synthase RsuA (COG1187; EC 5.4.99.19): I862_RS01260 (WP_052646293.1, 244 aa)
  uridine(516) in 16S rRNA = pseudouridine(516) in 16S rRNA
- YbeY, 16S rRNA maturation RNase YbeY (COG0319): I862_RS04725 (WP_052646450.1, 178 aa)
- RlmE, 16S rRNA U1369 methylase RlmE/FtsJ (COG0293): I862_RS03715 (WP_038539060.1, 226 aa)
Not found in this genome: RsmB (COG0144), RsmC (COG2813), IMP4 (COG2136), Nop10 (COG2260), Tsr3 (COG2042), GAR1 (COG3277)
